One subsystem of AGORA2 Lactobacillus plantarum ZJ316, a genome-scale metabolic model of Lactobacillus plantarum ZJ316, version 2.01: 27 reactions and 31 genes.
Reactions are grouped by the subsystem they have in other AGORA2 strains.

- 5-formyltetrahydrofolate(2-) + L-glutamate <-> H+ + N-Formyl-L-glutamate + 5,6,7,8-Tetrahydrofolate in the cytoplasm. 5-Formyltetrahydrofolate:L-glutamate N-formiminotransferase, encoded by fmt or ZJ316_RS07775.
- 7,8-Dihydrofolate + H+ + NADPH <-> NADP+ + 5,6,7,8-Tetrahydrofolate in the cytoplasm. Dihydrofolate Reductase (EC 1.5.1.3), encoded by 1284663.3.1823_12.peg or 1284663.3.2665_12.peg. Rhea 15012; KEGG R00939; MetaNetX MNXR97401.
- ATP + L-glutamate + 5,6,7,8-Tetrahydrofolate -> ADP + H+ + phosphate + Tetrahydrofolyl-[Glu](2) in the cytoplasm. TetrahydrofolateL-glutamate gamma-ligase (ADP-forming) (EC 6.3.2.17), encoded by 1284663.3.2269_11_19.peg or 1284663.3.3096_11_19.peg. MetaNetX MNXR82872.
- ATP + Formate + 5,6,7,8-Tetrahydrofolate -> 10-Formyltetrahydrofolate + ADP + phosphate in the cytoplasm. Formate-Tetrahydrofolate Ligase (EC 6.3.2.17), encoded by WP_011101546.1 or ZJ316_RS08495. MetaNetX MNXR2319.
- 10-Formyltetrahydrofolate + ATP + 4 L-glutamate -> 10-formyltetrahydrofolate-[Glu](5) + ADP + 3 H2O + H+ + phosphate in the cytoplasm. Folylpolyglutamate Synthetase (10Fthf) (EC 6.3.2.17), encoded by (ZJ316_RS11095 or ZJ316_RS14980) and (ZJ316_RS14980 or ZJ316_RS11095). MetaNetX MNXR81305.
- H2O + 5,10-Methenyltetrahydrofolate <-> 10-Formyltetrahydrofolate + H+ in the cytoplasm. Methenyltetrahydrofolate Cyclohydrolase (EC 3.5.4.9), encoded by ZJ316_RS08495 or WP_011101546.1 or (ZJ316_RS07695 and ZJ316_RS07695). Rhea 23703; KEGG R01655; MetaNetX MNXR101748.
- 5-Formiminotetrahydrofolate + L-glutamate <-> N-Formimidoyl-L-glutamate + H+ + 5,6,7,8-Tetrahydrofolate in the cytoplasm. Glutamate formiminotransferase (EC 2.1.2.5) @ Glutamate formyltransferase, encoded by ZJ316_RS07775 or fmt. MetaNetX MNXR32839.
- Glycine + NAD+ + 5,6,7,8-Tetrahydrofolate -> CO2 + 5,10-Methylenetetrahydrofolate + NADH + Ammonium in the cytoplasm. Glycine Cleavage System (EC 2.1.2.10), encoded by ZJ316_RS12545 or purN. MetaNetX MNXR83036.
- 5-Methyltetrahydrofolate + NADP+ <-> 2 H+ + 5,10-Methylenetetrahydrofolate + NADPH in the cytoplasm. methylenetetrahydrofolate reductase NADPH2 (EC 1.5.1.20), encoded by ZJ316_RS06900. MetaNetX MNXR3645.
- 5,10-Methylenetetrahydrofolate + NADP+ <-> 5,10-Methenyltetrahydrofolate + NADPH in the cytoplasm. Methylenetetrahydrofolate Dehydrogenase (NADP) (EC 1.5.1.5), encoded by ZJ316_RS07695 and ZJ316_RS07695. Rhea 22815; KEGG R01220; MetaNetX MNXR101749.
- 5-formyltetrahydrofolate(2-) + H+ <-> H2O + 5,10-Methenyltetrahydrofolate in the cytoplasm. aminomethyltransferase, encoded by ZJ316_RS12545 or purN. MetaNetX MNXR2272.
- N2-Formyl-N1-(5-phospho-D-ribosyl)glycinamide + 2 H+ + 5,6,7,8-Tetrahydrofolate <-> N1-(5-Phospho-D-ribosyl)glycinamide + H2O + 5,10-Methenyltetrahydrofolate in the cytoplasm. rxn03005, encoded by purN or ZJ316_RS12545.
- 7,8-dihydroneopterin 3-triphosphate(4-) + 3 H2O -> Dihydroneopterin + 2 H+ + 3 phosphate in the cytoplasm. alkaline phosphatase (Dihydroneopterin) (EC 3.1.3.1), encoded by WP_003641685.1. MetaNetX MNXR603.
- Dihydroneopterin -> 2-Amino-4-hydroxy-6-hydroxymethyl-7,8-dihydropteridine + glycolaldehyde in the cytoplasm. dihydroneopterin aldolase (EC 4.1.2.25), encoded by 1284663.3.3099_7.peg. MetaNetX MNXR1567.
- 2-Amino-4-hydroxy-6-hydroxymethyl-7,8-dihydropteridine + 4-Aminobenzoate -> Dihydropteroate + H2O in the cytoplasm. dihydropteroate synthase (EC 2.5.1.15), encoded by ZJ316_RS14970 or WP_015381029.1 or WP_015380447.1. MetaNetX MNXR1587.
- ATP + Dihydropteroate + L-glutamate -> ADP + 7,8-Dihydrofolate + H+ + phosphate in the cytoplasm. dihydrofolate synthase (EC 6.3.2.12), encoded by 1284663.3.2269_11_19.peg or 1284663.3.3096_11_19.peg. MetaNetX MNXR32670.
- 7,8-Dihydrofolate + NADP+ <-> Folate + NADPH in the cytoplasm. dihydrofolate reductase (EC 1.5.1.3), encoded by C7M33_RS14180 or WP_015380786.1 or ZJ316_RS13005 or ZJ316_RS08855. MetaNetX MNXR2269.
- 2-Amino-4-hydroxy-6-hydroxymethyl-7,8-dihydropteridine + ATP -> 2-Amino-4-hydroxy-6-hydroxymethyl-7,8-dihydropteridine diphosphate + AMP + H+ in the cytoplasm. 2-amino-4-hydroxy-6-hydroxymethyldihydropteridine diphosphokinase (EC 2.7.6.3), encoded by 1284663.3.3098.peg. MetaNetX MNXR55638.
- 2-Amino-4-hydroxy-6-hydroxymethyl-7,8-dihydropteridine diphosphate + 4-Aminobenzoate -> Dihydropteroate + Diphosphate in the cytoplasm. dihydropteroate synthase (EC 2.5.1.15), encoded by 1284663.3.3094.peg. MetaNetX MNXR69004.
- meso-2,6-Diaminoheptanedioate + H2O + NADP+ <-> H+ + L-2-Amino-6-oxopimelate + NADPH + Ammonium in the cytoplasm. Meso-diaminopimelate D-dehydrogenase (EC 1.4.1.16), encoded by 1284663.3.1686.peg. MetaNetX MNXR93769.
- 7,8-dihydroneopterin 3-triphosphate(4-) + H2O -> Dihydroneopterin monophosphate + H+ + Diphosphate in the cytoplasm. Dihydroneopterin triphosphate pyrophosphatase (EC 3.6.1.-), no gene assigned. MetaNetX MNXR1717.
- Dihydroneopterin monophosphate + H2O -> Dihydroneopterin + phosphate in the cytoplasm. Dihydroneopterin monophosphate dephosphorylase (EC 3.6.1.-), no gene assigned. MetaNetX MNXR1716.
- 5-formyltetrahydrofolate(2-) + ATP -> ADP + 5,10-Methenyltetrahydrofolate + phosphate in the cytoplasm. 5-Formethyltetrahydrofolate Cyclo-Ligase (EC 6.3.3.2), encoded by ZJ316_RS07570 or WP_003645173.1. Rhea 10491; KEGG R02301; MetaNetX MNXR99668.
- GTP + H2O -> Formamidopyrimidine nucleoside triphosphate in the cytoplasm. GTP 7, 8-8, 9-Dihydrolase (EC 3.5.4.16), encoded by ZJ316_RS14985 or ZJ316_RS15110 or WP_013355992.1. MetaNetX MNXR2834.
- Formamidopyrimidine nucleoside triphosphate + H2O -> 2,5-Diaminopyrimidine nucleoside triphosphate + Formate + H+ in the cytoplasm. Formamidopyrimidine Nucleoside Triphosphate 7, 8-8, 9-Dihydrolase (EC 3.5.4.16), encoded by ZJ316_RS14985 or WP_013355992.1 or ZJ316_RS15110. MetaNetX MNXR85297.
- 2,5-Diaminopyrimidine nucleoside triphosphate -> 2,5-Diamino-6-(5-triphosphoryl-3,4-trihydroxy-2-oxopentyl)- amino-4-oxopyrimidine in the cytoplasm. GTP 7, 8-8, 9-Dihydrolase (EC 3.5.4.16), encoded by ZJ316_RS14985 or ZJ316_RS15110 or WP_013355992.1. MetaNetX MNXR74388.
- 7,8-dihydroneopterin 3-triphosphate(4-) + H2O -> 2,5-Diamino-6-(5-triphosphoryl-3,4-trihydroxy-2-oxopentyl)- amino-4-oxopyrimidine in the cytoplasm. 2-Amino-4-Hydroxy-6- (Erythro-1, 2, 3-Trihydroxypropyl) Dihydropteridine Triphosphate 7, 8-8, 9-Dihydrolase (EC 3.5.4.16), encoded by ZJ316_RS14985 or WP_013355992.1 or ZJ316_RS15110. MetaNetX MNXR74304.

Subsystem: Folate metabolism